A KEGG organism pathway
Organism: Lutimonas zeaxanthinifaciens (Prokaryotes > Bacteria > Bacteroidota > Lutimonas)
The steps and any description are KEGG's general ones. This genome's genes are matched to them by orthology.

[Reactions]
2-Oxo-3-hydroxy-4-phosphobutanoate <=> O-Phospho-4-hydroxy-L-threonine. O-Phospho-4-hydroxy-L-threonine + 2-Oxoglutarate <=> 2-Oxo-3-hydroxy-4-phosphobutanoate + L-Glutamate (R05085, EC 2.6.1.52). Catalysed by phosphoserine aminotransferase: serC (QZH61_08725).
3-Amino-2-oxopropyl phosphate => Pyridoxine phosphate. 3-Amino-2-oxopropyl phosphate + 1-Deoxy-D-xylulose 5-phosphate <=> Pyridoxine phosphate + Orthophosphate + 2 H2O (R05838, EC 2.6.99.2). Catalysed by pyridoxine 5-phosphate synthase: QZH61_12840.
Pyridoxine phosphate => Pyridoxal phosphate. Pyridoxine phosphate + Oxygen <=> Hydrogen peroxide + Pyridoxal phosphate (R00278, EC 1.4.3.5). Catalysed by pyridoxamine 5'-phosphate oxidase: pdxH (QZH61_11605).
O-Phospho-4-hydroxy-L-threonine => 4-Hydroxy-L-threonine. O-Phospho-4-hydroxy-L-threonine + H2O <=> 4-Hydroxy-L-threonine + Orthophosphate (R05086, EC 4.2.3.1). Catalysed by threonine synthase: thrC (QZH61_07080).
Pyridoxine <=> Pyridoxal. Pyridoxine + Oxygen <=> Pyridoxal + Hydrogen peroxide (R01711, EC 1.4.3.5). Catalysed by pyridoxamine 5'-phosphate oxidase: pdxH.
Pyridoxamine phosphate => Pyridoxal phosphate. Pyridoxamine phosphate + H2O + Oxygen <=> Pyridoxal phosphate + Ammonia + Hydrogen peroxide (R00277, EC 1.4.3.5). Catalysed by pyridoxamine 5'-phosphate oxidase: pdxH.
Pyridoxamine <=> Pyridoxal. Pyridoxamine + H2O + Oxygen <=> Pyridoxal + Ammonia + Hydrogen peroxide (R01710, EC 1.4.3.5). Catalysed by pyridoxamine 5'-phosphate oxidase: pdxH.

This pathway is Vitamin B6 metabolism - Lutimonas zeaxanthinifaciens.
KEGG pathway luy00750
Class: Metabolism > Metabolism of cofactors and vitamins
